Organism: Trochodendron aralioides
Source: MapMan bin assignment (PLAZA 5.0)

Genes assigned to this bin (1):
- TAR369G1107

MapMan bin: Cell cycle organisation > DNA replication > endoreduplication > somatic DNA topoisomerase VI complex > subunit TOP6A
Identifier: 13.2.6.1.1
Parent bin: Cell cycle organisation > DNA replication > endoreduplication > somatic DNA topoisomerase VI complex
